Organism: Lonicera japonica
Source: MapMan bin assignment (PLAZA 5.0)

Genes assigned to this bin (14):
Lj1A976T78 Lj1C154G8 Lj4C290T4 Lj5A40T86 Lj5A750T45 Lj5C20T1 Lj5C750T3 Lj5C765G7 Lj8A22T66 Lj8A45T76 Lj8C452G1 Lj8C525T1 Lj8C528G1 Lj9A584G59

MapMan bin: Protein modification > phosphorylation > TKL protein kinase superfamily > RLCK-IX receptor-like protein kinase families > receptor-like protein kinase (RLCK-IXb)
Identifier: 18.4.1.39.2
Parent bin: Protein modification > phosphorylation > TKL protein kinase superfamily > RLCK-IX receptor-like protein kinase families
